NAD metabolism in Aeromonas media ARB13
Subsystem of AGORA2 Aeromonas media ARB13, a genome-scale metabolic model of Aeromonas media ARB13, version 2.01. It holds 17 reactions and 14 genes.

- L-aspartate + H2O + O2 -> Hydrogen peroxide + Ammonium + Oxaloacetate in the cytosol. L-aspartate oxidase (EC 1.4.3.16), encoded by Aeromonas_media_ARB13__.RAST.CDS.76. MetaNetX MNXR81763.
- L-aspartate + Fumarate -> H+ + Iminoaspartate + Succinate in the cytosol. L-aspartate oxidase (EC 1.4.3.16), no gene assigned.
- Dihydroxyacetone phosphate + Iminoaspartate -> 2 H2O + phosphate + quinolinate(2-) in the cytosol. quinolinate synthase (EC 4.1.99.-), encoded by Aeromonas_media_ARB13__.RAST.CDS.2908. MetaNetX MNXR84092.
- 2 H+ + 5-Phospho-alpha-D-ribose 1-diphosphate + quinolinate(2-) -> CO2 + Nicotinate D-ribonucleotide + Diphosphate in the cytosol. Nicotinate-Nucleotide Diphosphorylase (Carboxylating) (EC 2.4.2.19), encoded by Aeromonas_media_ARB13__.RAST.CDS.255. Rhea 12736; KEGG R03348; MetaNetX MNXR101980.
- ATP + H+ + Nicotinate D-ribonucleotide -> Deamino-NAD+ + Diphosphate in the cytosol. Nicotinate-Nucleotide Adenylyltransferase (EC 2.7.7.1, 2.7.7.18), encoded by Aeromonas_media_ARB13__.RAST.CDS.747. Rhea 22863; KEGG R03005; MetaNetX MNXR101978.
- ATP + Deamino-NAD+ + Ammonium -> AMP + H+ + NAD+ + Diphosphate in the cytosol. NAD synthase (nh3) (EC 6.3.1.5, 6.3.5.1), encoded by Aeromonas_media_ARB13__.RAST.CDS.2503. Rhea 21191; KEGG R00189; MetaNetX MNXR101897.
- ATP + Deamino-NAD+ + L-glutamine + H2O -> AMP + L-glutamate + H+ + NAD+ + Diphosphate in the cytosol. NAD Synthase (Glutamine-Hydrolysing) (EC 6.3.5.1), encoded by Aeromonas_media_ARB13__.RAST.CDS.2503. Rhea 24387; KEGG R00257; MetaNetX MNXR97678.
- 5,6-Dimethylbenzimidazole + Nicotinate D-ribonucleotide -> N1-(5-Phospho-alpha-D-ribosyl)-5,6-dimethylbenzimidazole + H+ + Nicotinate in the cytosol. Nicotinate-nucleotide dimethylbenzimidazole phosphoribosyltransferase (EC 2.4.2.21), no gene assigned. MetaNetX MNXR3837.
- H+ + Nicotinate + 5-Phospho-alpha-D-ribose 1-diphosphate -> Nicotinate D-ribonucleotide + Diphosphate in the cytosol. NAPRTase (EC 2.4.2.11), encoded by Aeromonas_media_ARB13__.RAST.CDS.362. MetaNetX MNXR101910.
- H2O + Nicotinate D-ribonucleotide -> Nicotinate D-ribonucleoside + phosphate in the cytosol. Nicotinate D-Ribonucleotide Phosphohydrolase (EC 3.1.3.-, 3.1.3.5), encoded by Aeromonas_media_ARB13__.RAST.CDS.3747 or Aeromonas_media_ARB13__.RAST.CDS.2997 or Aeromonas_media_ARB13__.RAST.CDS.3528. Rhea 30938; KEGG R03346; MetaNetX MNXR102027.
- H+ + Nicotinate + alpha-D-Ribose 1-phosphate <-> Nicotinate D-ribonucleoside + phosphate in the cytosol. nucleotide phosphatase (EC 2.4.2.1), encoded by Aeromonas_media_ARB13__.RAST.CDS.571. MetaNetX MNXR3856.
- L-aspartate + O2 -> Hydrogen peroxide + H+ + Iminoaspartate in the cytosol. L-aspartate oxidase (EC 1.4.3.16), encoded by Aeromonas_media_ARB13__.RAST.CDS.76. MetaNetX MNXR81767.
- ATP + NAD+ -> ADP + H+ + NADP+ in the cytosol. NAD Kinase (EC 2.7.1.23), encoded by Aeromonas_media_ARB13__.RAST.CDS.3300. Rhea 18632; KEGG R00104; MetaNetX MNXR101882.
- dTTP + NAD+ -> dTDP + H+ + NADP+ in the cytosol. NAD kinase (dTTP) (EC 2.7.1.23), encoded by Aeromonas_media_ARB13__.RAST.CDS.3300. MetaNetX MNXR94325.
- phosphate + N-Ribosylnicotinamide <-> H+ + Nicotinamide + alpha-D-Ribose 1-phosphate in the cytosol. Purine-Nucleoside Phosphorylase (EC 2.4.2.-, 2.4.2.1), encoded by Aeromonas_media_ARB13__.RAST.CDS.571. KEGG R02294; MetaNetX MNXR103048.
- H2O + Nicotinamide -> Nicotinate + Ammonium in the cytosol. nicotinamidase (EC 3.5.1.19), encoded by Aeromonas_media_ARB13__.RAST.CDS.361. MetaNetX MNXR83458.
- NAD+ + NADPH <-> NADH + NADP+ in the cytosol. NAD(P) transhydrogenase (B-specific) (EC 1.6.1.1), encoded by Aeromonas_media_ARB13__.RAST.CDS.4317 or Aeromonas_media_ARB13__.RAST.CDS.4316. MetaNetX MNXR3771.